EMBL GEMs Terrimonas ferruginea DSM 30193: Histidine metabolism
Organism: Terrimonas ferruginea DSM 30193
14 reactions and 14 genes.
The model file names no subsystems; reactions are grouped by the subsystem or pathway that their identifiers have in BiGG, VMH, KEGG or MetaCyc, so a group may be only a fragment of its pathway.

1. Phosphoribosylpyrophosphate synthetase (PRPPS), EC 2.7.6.1
   ATP + Alpha-D-Ribose 5-phosphate ⇌ AMP + H+ + 5-Phospho-alpha-D-ribose 1-diphosphate  (cytosol)
   Genes: WP_028788437.1

2. ATP phosphoribosyltransferase (ATPPRT), EC 2.4.2.17
   ATP + 5-Phospho-alpha-D-ribose 1-diphosphate → Diphosphate + 1-(5-Phosphoribosyl)-ATP  (cytosol)
   Genes: WP_028786867.1

3. Phosphoribosyl-ATP pyrophosphatase (PRATPP), EC 3.6.1.31
   H2O + 1-(5-Phosphoribosyl)-ATP → H+ + Diphosphate + 1-(5-Phosphoribosyl)-AMP  (cytosol)
   Genes: WP_028786860.1

4. Phosphoribosyl-AMP cyclohydrolase (PRAMPC), EC 3.5.4.19
   H2O + 1-(5-Phosphoribosyl)-AMP → 1-(5-Phosphoribosyl)-5-[(5-phosphoribosylamino)methylideneamino]imidazole-4-carboxamide  (cytosol)
   Genes: WP_028786860.1

5. 1-(5-phosphoribosyl)-5-[(5-phosphoribosylamino)methylideneamino)imidazole-4-carboxamide isomerase (PRMICI), EC 5.3.1.16
   1-(5-Phosphoribosyl)-5-[(5-phosphoribosylamino)methylideneamino]imidazole-4-carboxamide ⇌ 5-[(5-phospho-1-deoxyribulos-1-ylamino)methylideneamino]-1-(5-phosphoribosyl)imidazole-4-carboxamide  (cytosol)
   Genes: WP_071836918.1

6. Imidazole-glycerol-3-phosphate synthase (IG3PS), EC 4.1.3.-
   L-Glutamine + 5-[(5-phospho-1-deoxyribulos-1-ylamino)methylideneamino]-1-(5-phosphoribosyl)imidazole-4-carboxamide → 5-Amino-1-(5-Phospho-D-ribosyl)imidazole-4-carboxamide + D-erythro-1-(Imidazol-4-yl)glycerol 3-phosphate + L-Glutamate + H+  (cytosol)
   Genes: WP_028786861.1

7. Imidazoleglycerol-phosphate dehydratase (IGPDH), EC 4.2.1.19
   D-erythro-1-(Imidazol-4-yl)glycerol 3-phosphate → H2O + 3-(Imidazol-4-yl)-2-oxopropyl phosphate  (cytosol)
   Genes: WP_028786864.1

8. Histidinol-phosphate transaminase (HSTPT), EC 2.6.1.9
   L-Glutamate + 3-(Imidazol-4-yl)-2-oxopropyl phosphate → 2-Oxoglutarate + L-Histidinol phosphate  (cytosol)
   Genes: WP_028786865.1

9. Histidinol-phosphatase (HISTP), EC 3.1.3.15
   H2O + L-Histidinol phosphate → L-Histidinol + Phosphate  (cytosol)
   Genes: WP_028786864.1 or WP_038006623.1

10. Histidinol dehydrogenase (HISTD), EC 1.1.1.23
   H2O + L-Histidinol + 2 NAD+ → 3 H+ + L-Histidine + 2 NADH  (cytosol)
   Genes: WP_028786866.1

11. Histidase r (HISDr), EC 4.3.1.3
   L-Histidine → Ammonium + Urocanate  (cytosol)
   Genes: WP_028786438.1 or WP_028787608.1

12. Urocanase (URCN), EC 4.2.1.49
   H2O + Urocanate → 4-Imidazolone-5-propanoate  (cytosol)
   Genes: WP_028787607.1

13. Imidazolonepropionase (IZPN), EC 3.5.2.7
   H2O + 4-Imidazolone-5-propanoate → H+ + N-Formimidoyl-L-glutamate  (cytosol)
   Genes: WP_028786283.1

14. Formimidoylglutamase (FGLU), EC 3.5.3.8
   H+ + H2O + N-Formimidoyl-L-glutamate → L-Glutamate + Formamide  (cytosol)
   Genes: WP_051267949.1

Genes: WP_028786867.1, WP_051267949.1, WP_028786438.1, WP_028787608.1, WP_028786866.1, WP_028786864.1, WP_038006623.1, WP_028786865.1, WP_028786861.1, WP_028786283.1, WP_028786860.1, WP_071836918.1, WP_028788437.1, WP_028787607.1